# Coenzyme metabolism > NAD/NADP biosynthesis > Preiss-Handler salvage pathway > nicotinamidase (NIC)

Organism: Malus domestica
Source: MapMan bin assignment (PLAZA 5.0)

Genes assigned to this bin (3):
- MD01G1039800
- MD15G1312000
- MD16G1003500

Identifier: 7.9.2.1
Parent bin: Coenzyme metabolism > NAD/NADP biosynthesis > Preiss-Handler salvage pathway
